RNA biosynthesis > RNA polymerase II-dependent transcription > transcription co-activation > MEDIATOR complex > head module > component MED17
Hordeum vulgare, MapMan bin assignment (PLAZA 5.0)

Identifier: 15.3.4.4.1.4
Parent bin: RNA biosynthesis > RNA polymerase II-dependent transcription > transcription co-activation > MEDIATOR complex > head module

Genes assigned to this bin (2):
- Horvu_MOREX_7H01G625600
- Horvu_MOREX_7H01G082300
